β-alanine biosynthesis II

Organism: Zea mays Oh7B
Source: MaizeGDB_E2P2_Oh7B E2P2 pathway table (computationally predicted pathway/genome database)

Steps:
1. coenzyme A + propanoate + ATP => propanoyl-CoA + diphosphate + AMP (EC 6.2.1.17; PROPIONATE--COA-LIGASE-RXN)
   no enzyme is linked to this step in the database
2. propanoyl-CoA + an oxidized electron-transfer flavoprotein + H+ => acryloyl-CoA + a reduced electron-transfer flavoprotein (EC 1.3.8.1; PROPCOASYN-RXN)
   no enzyme is linked to this step in the database
3. acryloyl-CoA + H2O <=> 3-hydroxypropanoyl-CoA (EC 4.2.1.116; RXN-6383)
   no enzyme is linked to this step in the database
4. 3-hydroxypropanoyl-CoA + H2O => H+ + 3-hydroxypropanoate + coenzyme A (EC 3.1.2.4; RXN-6384)
   enzyme: 3-hydroxyisobutyryl-CoA hydrolase, encoded by Zm00038ab023730, Zm00038ab118630, Zm00038ab118680, Zm00038ab156460, Zm00038ab325920, Zm00038ab385160, Zm00038ab402590
5. 3-hydroxypropanoate + NAD+ => 3-oxopropanoate + NADH + H+ (EC 1.1.1.59; 3-HYDROXYPROPIONATE-DEHYDROGENASE-RXN)
   no enzyme is linked to this step in the database
6. 3-oxopropanoate + L-alanine => β-alanine + pyruvate (EC 2.6.1.18; 2.6.1.18-RXN)
   no enzyme is linked to this step in the database

Genes (7): Zm00038ab023730, Zm00038ab118630, Zm00038ab118680, Zm00038ab156460, Zm00038ab325920, Zm00038ab385160, Zm00038ab402590

Identifier: PWY-3941
Synonyms: β-alanine biosynthesis from proprionate
Pathway class: β Alanine Biosynthesis
Evidence in the reference record: curator inference

Summary (from the reference record of this pathway):
General information: The existence of a biosynthetic pathway from propionate leading to the formation of β-alanine has been shown to exist in bacteria and plants [PMID 13905315]. In several plants, the synthesis of β-alanine from propionate has been shown by radiotracer ([14C]-propionate) experiments [PMID 13905315]. The exact intermediate steps of the biosynthesis are uncertain and almost no enzyme information is available for this pathway at the time of this review.
